Organism: Lotus japonicus
Source: MapMan bin assignment (MapMan store resource 543)

Genes assigned to this bin (2):
- lotjagi3g1v0184800_lc
- lotjagi5g1v0351200

MapMan bin: Protein homeostasis > ubiquitin-proteasome system > ubiquitin-fold protein conjugation > Cullin-based ubiquitylation complexes > CUL4-DDB1 E3 ubiquitin ligase complexes > substrate adaptor activities > substrate adaptor (ABD1)
Identifier: 19.2.2.8.3.4.2
Parent bin: Protein homeostasis > ubiquitin-proteasome system > ubiquitin-fold protein conjugation > Cullin-based ubiquitylation complexes > CUL4-DDB1 E3 ubiquitin ligase complexes > substrate adaptor activities
